RNA polymerase in Gudongella oleilytica W6

Genome GCF_004101785.1 (Tissierellia); 8 of 16 orthologous groups present.

- RpoA, DNA-directed RNA polymerase, alpha subunit/40 kD subunit (COG0202): EC328_RS08725 (WP_128426430.1, 315 aa)
- RpoB, DNA-directed RNA polymerase, beta subunit/140 kD subunit (COG0085): EC328_RS08905 (WP_128427035.1, 1242 aa)
- RpoC, DNA-directed RNA polymerase, beta' subunit/160 kD subunit (COG0086): EC328_RS08900 (WP_128427034.1, 1172 aa)
- RpoD, DNA-directed RNA polymerase, sigma subunit (sigma70/sigma32) (COG0568): EC328_RS06395 (WP_206363961.1, 382 aa)
- RpoE, DNA-directed RNA polymerase specialized sigma subunit, sigma24 family (COG1595): EC328_RS00160 (WP_164905969.1, 73 aa), EC328_RS00165 (WP_164905970.1, 94 aa), EC328_RS01190 (WP_206363887.1, 174 aa), EC328_RS01845 (WP_128425223.1, 187 aa), EC328_RS02690 (WP_206363902.1, 207 aa), EC328_RS07920 (WP_128426279.1, 134 aa), EC328_RS08110 (WP_128426313.1, 130 aa), EC328_RS08955 (WP_128426472.1, 213 aa)
- RpoN, DNA-directed RNA polymerase specialized sigma subunit, sigma54 homolog (COG1508): EC328_RS08255 (WP_128426340.1, 456 aa)
- RpoZ, DNA-directed RNA polymerase, subunit K/omega (COG1758): EC328_RS05350 (WP_128425831.1, 68 aa)
- FliA, DNA-directed RNA polymerase specialized sigma subunit (COG1191): EC328_RS00045 (WP_128424902.1, 264 aa), EC328_RS02985 (WP_128425424.1, 217 aa)
Not found in this genome: RpoE (COG3343), RpoEps (COG5503), RpoF (COG1460), RPB5 (COG2012), RPB7 (COG1095), RPB9 (COG1594), RPB11 (COG1761), RPC10 (COG1996)
